Pyrroloquinoline quinone biosynthesis in Lutibaculum baratangense AMV1

Class: Cofactor biosynthesis. Proteins placed by automatic annotation (unreviewed entries).

Member: pyrroloquinoline-quinone synthase (EC 1.3.3.11). Genes: pqqC (N177_1146, V4RI45)
  6-(2-amino-2-carboxyethyl)-7,8-dioxo-1,2,3,4,7,8-hexahydroquinoline-2,4-dicarboxylate + 3 O2 = pyrroloquinoline quinone + 2 H2O2 + 2 H2O + H(+) [RHEA:10692]
Member: PqqA peptide cyclase (EC 1.21.98.4). Genes: pqqE (N177_1144, V4RKG0)
  [PQQ precursor protein] + S-adenosyl-L-methionine = E-Y cross-linked-[PQQ precursor protein] + 5'-deoxyadenosine + L-methionine + H(+) [RHEA:56836]
Other members. Genes: pqqB (N177_1147, V4R1F0), pqqD (N177_1145, V4RRM4)
